MapMan bin: RNA biosynthesis > DNA-binding transcriptional regulation > helix-turn-helix DNA-binding domain > HOMEO domain > HD-ZIP III-type transcription factor activity
Species: Solanum tuberosum
Database: MapMan bin assignment (Mercator4 v7, UniTato)
Identifier: 14.5.3.1.2
Parent bin: RNA biosynthesis > DNA-binding transcriptional regulation > helix-turn-helix DNA-binding domain > HOMEO domain
Child terms with annotated genes: 14 > 5 > 3 > 1 > 2 > 1 (6); RNA biosynthesis > DNA-binding transcriptional regulation > helix-turn-helix DNA-binding domain > HOMEO domain > HD-ZIP III-type transcription factor activity > transcriptional co-regulator *(ZPR) (7)

14 > 5 > 3 > 1 > 2 > 1 (6):
Soltu.DM.11G023000, Soltu.DM.02G003130, Soltu.DM.02G012860, Soltu.DM.08G014820, Soltu.DM.03G035640, Soltu.DM.12G010270

RNA biosynthesis > DNA-binding transcriptional regulation > helix-turn-helix DNA-binding domain > HOMEO domain > HD-ZIP III-type transcription factor activity > transcriptional co-regulator *(ZPR) (7):
- Soltu.DM.08G000330
- Soltu.DM.09G003490
- Sotub01g005350
- PGSC0003DMG400022794
- Soltu.DM.08G026210
- Sotub11g011680
- Soltu.DM.01G032140
